MapMan bin: Photosynthesis
Species: Brassica napus
Database: MapMan bin assignment (PLAZA 5.0)
Identifier: 1
Child terms with annotated genes: Photosynthesis > photophosphorylation (699); Photosynthesis > calvin cycle (149); Photosynthesis > photorespiration (97); Photosynthesis > CAM/C4 photosynthesis (30); Photosynthesis > carbon dioxide-bicarbonate interconversion (49)

Photosynthesis > photophosphorylation (699):
A01p00600 A01p02000 A01p02950 A01p04250 A01p06140 A01p06670 A01p07130 A01p09160 A01p09280 A01p12630 A01p12760 A01p13630 A01p14110 A01p15200 A01p18990 A01p19410 A01p22060 A01p22650 A01p22980 A01p23880 A01p27150 A01p28870 A01p29720 A01p30240 A01p32340
A01p33800 A01p37870 A01p37960 A02p01390 A02p05100 A02p10420 A02p10440 A02p11620 A02p11810 A02p13120 A02p13590 A02p14440 A02p16850 A02p20150 A02p20770 A02p22470 A02p24270 A02p24830 A02p27970 A02p28510 A02p28790 A02p30860 A02p32170 A02p34690 A02p34710
A02p35590 A02p44500 A03p00050 A03p00540 A03p03560 A03p05820 A03p06560 A03p10350 A03p12340 A03p13400 A03p15670 A03p15840 A03p15850 A03p16110 A03p17330 A03p19130 A03p26450 A03p26560 A03p28680 A03p28950 A03p29510 A03p30160 A03p30370 A03p30490 A03p31810
A03p31910 A03p38220 A03p42000 A03p42970 A03p43270 A03p44560 A03p44660 A03p46390 A03p50540 A03p52790 A03p53390 A03p53850 A03p54830 A03p56860 A03p57510 A03p57660 A03p58340 A03p58400 A03p58410 A03p60520 A03p60830 A03p60860 A03p64680 A03p66910 A03p68590
A03p68820 A04p01050 A04p01650 A04p04610 A04p04700 A04p07500 A04p09140 A04p12840 A04p15530 A04p20980 A04p21270 A04p23310 A04p23730 A04p26350 A04p26620 A04p34650 A04p35120 A05p00980 A05p06370 A05p06910 A05p10610 A05p10810 A05p10990 A05p11220 A05p11230
A05p14690 A05p14800 A05p14910 A05p15250 A05p16420 A05p17350 A05p17450 A05p17460 A05p24090 A05p25290 A05p25880 A05p27660 A05p30420 A05p30660 A05p31870 A05p33270 A05p33360 A05p34050 A05p34340 A05p37050 A05p39650 A05p39910 A05p44530 A05p44560 A06p00060
A06p00210 A06p01960 A06p01970 A06p02510 A06p02680 A06p05400 A06p05540 A06p07730 A06p10150 A06p11890 A06p12000 A06p12690 A06p14840 A06p16430 A06p20180 A06p23140 A06p23150 A06p23160 A06p23170 A06p23180 A06p23190 A06p23210 A06p23240 A06p23250 A06p23270
A06p23320 A06p27360 A06p30750 A06p40070 A06p40950 A06p41790 A06p45280 A06p47030 A06p48260 A07p00460 A07p05200 A07p06200 A07p06910 A07p09430 A07p10150 A07p10160 A07p12820 A07p14220 A07p14250 A07p15730 A07p15830 A07p16060 A07p16900 A07p17390 A07p18260
A07p18530 A07p19810 A07p22300 A07p25520 A07p27340 A07p27760 A07p32430 A07p32450 A07p34230 A07p34290 A07p35210 A07p37160 A07p37760 A07p39070 A07p40410 A07p40510 A07p41210 A07p41660 A07p44190 A08p00380 A08p00630 A08p02270 A08p04030 A08p06110 A08p06370
A08p07360 A08p08390 A08p09010 A08p09770 A08p09790 A08p09850 A08p10630 A08p11770 A08p14120 A08p16240 A08p18910 A08p19920 A08p21710 A08p22940 A08p23080 A08p24490 A08p24800 A08p29430 A08p29530 A08p29980 A08p31490 A08p31510 A08p33710 A08p35240 A08p35900
A08p35980 A08p37300 A08p37530 A09p00150 A09p00240 A09p01980 A09p02190 A09p02620 A09p02810 A09p03110 A09p03490 A09p08010 A09p08510 A09p09580 A09p09930 A09p16770 A09p16970 A09p19050 A09p22860 A09p25550 A09p26160 A09p28740 A09p29470 A09p29520 A09p32470
A09p33660 A09p34920 A09p36080 A09p36590 A09p42040 A09p47830 A09p48180 A09p55160 A09p57880 A09p58290 A09p58650 A09p59720 A09p61150 A09p62430 A09p65930 A09p66850 A09p68260 A10p02120 A10p05100 A10p05270 A10p05380 A10p07510 A10p11560 A10p18840 A10p23220
A10p23630 A10p25670 A10p27490 A10p28810 BNapus_Darmor_BZH_scaffold_119p00040 BNapus_Darmor_BZH_scaffold_133p00030 BNapus_Darmor_BZH_scaffold_253p00020 BNapus_Darmor_BZH_scaffold_253p00030 BNapus_Darmor_BZH_scaffold_253p00040 BNapus_Darmor_BZH_scaffold_253p00140 BNapus_Darmor_BZH_scaffold_253p00160 BNapus_Darmor_BZH_scaffold_253p00170 BNapus_Darmor_BZH_scaffold_253p00230 BNapus_Darmor_BZH_scaffold_253p00290 BNapus_Darmor_BZH_scaffold_253p00300 BNapus_Darmor_BZH_scaffold_287p00010 BNapus_Darmor_BZH_scaffold_287p00020 BNapus_Darmor_BZH_scaffold_287p00040 BNapus_Darmor_BZH_scaffold_287p00050 BNapus_Darmor_BZH_scaffold_287p00080 BNapus_Darmor_BZH_scaffold_287p00090 BNapus_Darmor_BZH_scaffold_287p00110 BNapus_Darmor_BZH_scaffold_287p00160 BNapus_Darmor_BZH_scaffold_287p00170 BNapus_Darmor_BZH_scaffold_287p00240
BNapus_Darmor_BZH_scaffold_57p00030 BNapus_Darmor_BZH_scaffold_57p00040 BNapus_Darmor_BZH_scaffold_97p00390 C01p00740 C01p02180 C01p02790 C01p03300 C01p04640 C01p06770 C01p07440 C01p07890 C01p09750 C01p10450 C01p10750 C01p10860 C01p15220 C01p15370 C01p16510 C01p17370 C01p19130 C01p21980 C01p23920 C01p24450 C01p27450 C01p28240
C01p28420 C01p29590 C01p34560 C01p36540 C01p37530 C01p38380 C01p41350 C01p43220 C01p47980 C01p48190 C01p49420 C02p00130 C02p02970 C02p05630 C02p10150 C02p10530 C02p17170 C02p17200 C02p19390 C02p19650 C02p21260 C02p21930 C02p23390 C02p24280 C02p28170
C02p28670 C02p28830 C02p32090 C02p32890 C02p33780 C02p36150 C02p38270 C02p39320 C02p40140 C02p42340 C02p43470 C02p43480 C02p43490 C02p43500 C02p43530 C02p43550 C02p43560 C02p43620 C02p44160 C02p45240 C02p45640 C02p45740 C02p48420 C02p49750 C02p52240
C02p53250 C02p53270 C02p54250 C02p54420 C02p54890 C02p63110 C02p64890 C03p00190 C03p00800 C03p04010 C03p06770 C03p07580 C03p11890 C03p14490 C03p15660 C03p17200 C03p18310 C03p18500 C03p18520 C03p18980 C03p20440 C03p22350 C03p31720 C03p31820 C03p34700
C03p34990 C03p35720 C03p36390 C03p36670 C03p36910 C03p38820 C03p38930 C03p46390 C03p46420 C03p51410 C03p52750 C03p52780 C03p55360 C03p55490 C03p56740 C03p62290 C03p66930 C03p71610 C03p76260 C03p76720 C03p78750 C03p78920 C03p80880 C03p81700 C03p84930
C03p90500 C03p92810 C03p93010 C04p01120 C04p07330 C04p08180 C04p10280 C04p13710 C04p13910 C04p14550 C04p14560 C04p19540 C04p19800 C04p19910 C04p19940 C04p20410 C04p22550 C04p22560 C04p22580 C04p22630 C04p22670 C04p23540 C04p24080 C04p25200 C04p25790
C04p27340 C04p31260 C04p32200 C04p35880 C04p37040 C04p37150 C04p41160 C04p42980 C04p42990 C04p43050 C04p45290 C04p49800 C04p56770 C04p57100 C04p59610 C04p60180 C04p63750 C04p64040 C04p67790 C04p72440 C04p73020 C05p02030 C05p04690 C05p04870 C05p04960
C05p06520 C05p06650 C05p09310 C05p14070 C05p14190 C05p14990 C05p17040 C05p18880 C05p18970 C05p21830 C05p28670 C05p29330 C05p30540 C05p32020 C05p39360 C05p40270 C05p43040 C05p46540 C05p48360 C05p50260 C05p50360 C05p51810 C05p52120 C05p53840 C05p55480
C05p58690 C05p58950 C06p00660 C06p06300 C06p06560 C06p07450 C06p07460 C06p10350 C06p10630 C06p12090 C06p16070 C06p16080 C06p16180 C06p17420 C06p18330 C06p21380 C06p22390 C06p22890 C06p22900 C06p22910 C06p22920 C06p22980 C06p22990 C06p23010 C06p23080
C06p23090 C06p23100 C06p27490 C06p30200 C06p38460 C06p38480 C06p41060 C06p42290 C06p42330 C06p42370 C06p44830 C06p45640 C06p47280 C06p48760 C06p48900 C06p49630 C06p50040 C06p52920 C07p08310 C07p09260 C07p09490 C07p09630 C07p10500 C07p14510 C07p15330
C07p15680 C07p19210 C07p20940 C07p20970 C07p23120 C07p23430 C07p24710 C07p25300 C07p27540 C07p30810 C07p33420 C07p33440 C07p33450 C07p33460 C07p33470 C07p35740 C07p36870 C07p38090 C07p44410 C07p48870 C07p51220 C07p52250 C07p53190 C07p55210 C07p55710
C07p55870 C07p56360 C07p56420 C07p56430 C07p58400 C07p58710 C07p58750 C07p62090 C08p00330 C08p00700 C08p02580 C08p02670 C08p03620 C08p04230 C08p06900 C08p07310 C08p09050 C08p11070 C08p17280 C08p19240 C08p19890 C08p20070 C08p30080 C08p30440 C08p36350
C08p38090 C08p41110 C08p41580 C08p41940 C08p43060 C08p44750 C08p45990 C08p50030 C08p51070 C08p52700 C09p00780 C09p00870 C09p02090 C09p02270 C09p02650 C09p02890 C09p03290 C09p03720 C09p07860 C09p09060 C09p09640 C09p11330 C09p11800 C09p20530 C09p21010
C09p23880 C09p24620 C09p24630 C09p24650 C09p24660 C09p26880 C09p29440 C09p29530 C09p29540 C09p29590 C09p29600 C09p32460 C09p33190 C09p36480 C09p37530 C09p37610 C09p40170 C09p40180 C09p40190 C09p40200 C09p40230 C09p40240 C09p40250 C09p40300 C09p40310
C09p40320 C09p40330 C09p40340 C09p40360 C09p40370 C09p40380 C09p40430 C09p40450 C09p40460 C09p40480 C09p40490 C09p40500 C09p44580 C09p48090 C09p54220 C09p54260 C09p54280 C09p54850 C09p61270 C09p61890 C09p64740 C09p69150 C09p75120 C09p75150

Photosynthesis > calvin cycle (149):
C03p92810, C01p03970, A01p25800, A09p63540, A06p41840, A02p13950, C05p10360, BNapus_Darmor_BZH_scaffold_38p02060, C01p52370, A08p09370, C08p09230, C02p22460, C09p34250, A09p52910, C02p10150, A05p17450, C03p26310, C04p45040, C04p31940, A04p15940, A03p12300, BNapus_Darmor_BZH_scaffold_38p01360, A09p48800, C02p22420, C03p45870,
A04p04210, A04p11340, A10p15920, C03p11250, C01p00210, A06p48780, C04p50560, C04p49600, A06p08770, A07p12820, C04p06220, C05p55120, C08p31130, C03p71880, C03p14440, A06p27660, A04p21270, C03p11740, C02p53210, A09p62550, A02p13910, A02p13920, A04p33420, C08p41780, C04p45030,
BNapus_Darmor_BZH_scaffold_287p00120, A04p05710, C01p32690, A04p11330, A03p38220, C07p35680, C02p22410, A03p22240, A06p19280, C04p50400, A09p58480, C04p05600, C02p11040, A07p19690, C08p41620, C07p40330, BNapus_Darmor_BZH_scaffold_38p00540, C09p55460, A03p37800, C08p47040, C04p45090, A03p09680, A03p16320, A01p00150, C03p77440,
C06p23180, A07p22680, A06p27250, A04p15370, A01p40740, A02p05100, BNapus_Darmor_BZH_scaffold_78p00860, C02p49090, C04p38410, C08p35680, A10p19300, C08p23410, A03p10230, C04p23540, A01p40850, C09p56300, A10p29400, C03p46390, A08p07650, C09p69780, A04p30300, C03p66400, A05p05310, A03p13400, A05p25300,
C04p07800, C07p19210, C09p50210, C04p71170, C05p31460, A10p19900, A07p18530, C09p27660, C03p67010, A06p37950, A03p26450, C02p13440, C02p43510, C03p46420, A05p04790, C09p48090, A09p46950, A02p31710, A02p05850, C06p18120, A06p19950, C04p36570, C07p45030, A09p34110, A02p06460,
C07p63440, BNapus_Darmor_BZH_scaffold_234p00280, C03p19210, A05p36670, C09p33580, A04p16100, C05p39370, C04p67540, BNapus_Darmor_BZH_scaffold_78p01020, A04p01460, A08p23910, C04p57100, A04p11400, A05p06670, A02p07800, A03p46990, A01p03690, C08p29270, A08p00630, C08p46110, C03p31720, C06p16080, C03p15660, A09p26390

Photosynthesis > photorespiration (97):
- A01p01120
- A01p05180
- A01p05880
- A01p10270
- A01p30540
- A01p39290
- A01p39300
- A02p23600
- A03p19430
- A03p38820
- A03p44920
- A03p51220
- A04p08230
- A04p10280
- A05p10380
- A05p10620
- A05p24810
- A05p25290
- A05p32500
- A05p34960
- A06p04750
- A06p09080
- A07p13910
- A07p26380
- A07p26650
- A07p30770
- A07p34520
- A07p37000
- A07p37630
- A07p45280
- A07p45520
- A08p06530
- A08p07930
- A08p08950
- A08p18160
- A08p22950
- A08p28240
- A08p28660
- A08p33210
- A09p10380
- A09p23210
- A09p33720
- A09p34100
- A09p41450
- A09p42750
- A09p63780
- A09p63790
- A09p63800
- A09p64310
- C01p01260
- C01p05670
- C01p06500
- C01p12220
- C01p29840
- C01p50090
- C01p50100
- C02p37360
- C03p22670
- C03p46970
- C03p55800
- C03p78910
- C03p87320
- C04p12830
- C04p13720
- C04p41940
- C04p43790
- C05p10680
- C05p21040
- C05p22520
- C05p31470
- C05p31920
- C05p38500
- C05p39360
- C05p49120
- C05p52910
- C06p01660
- C06p02440
- C06p28770
- C06p29130
- C06p35670
- C06p42000
- C06p44570
- C06p45400
- C06p54140
- C06p54350
- C07p20460
- C07p49650
- C08p07570
- C08p14960
- C08p21280
- C08p21830
- C08p47280
- C08p47290
- C08p47300
- C08p47920
- C09p12320
- C09p29950

Photosynthesis > CAM/C4 photosynthesis (30):
- A07p31800
- C08p12070
- C05p02600
- A04p32300
- A05p42940
- C06p37340
- C09p48290
- A10p02850
- A05p03130
- C03p47330
- C04p03760
- C04p69820
- C03p91410
- A10p14060
- A09p20330
- C05p24840
- A05p34490
- A06p05610
- A08p35040
- A08p36950
- A03p39060
- C05p06730
- C08p01110
- C05p52230
- C06p14690
- A08p01670
- C09p25710
- A09p39680
- C05p62720
- C08p11710

Photosynthesis > carbon dioxide-bicarbonate interconversion (49):
- A06p04760
- C03p20370
- A06p05130
- A05p44510
- A07p18750
- A01p28200
- A03p62040
- BNapus_Darmor_BZH_scaffold_119p00010
- C09p72670
- C07p20280
- A09p41060
- A07p13810
- C06p02420
- A08p15340
- A03p17260
- A01p12350
- A09p45810
- C05p06120
- C06p02410
- C07p51030
- A08p15380
- C09p75100
- C06p02430
- C08p28000
- C06p02390
- C09p19130
- C01p05120
- C01p35790
- C04p23300
- A09p15890
- A06p05150
- C03p61930
- C05p22940
- A02p02710
- C03p83650
- C02p07290
- A02p16500
- A07p36770
- C01p14850
- A08p17530
- A10p31960
- BNapus_Darmor_BZH_scaffold_133p00010
- C06p44250
- C07p59700
- A03p52590
- A01p04710
- A06p31030
- C02p01820
- C05p06100
